Organism: Neisseria canis. Proteins placed by automatic annotation (unreviewed entries).

Sub-pathway: N(2)-acetyl-L-ornithine from L-glutamate
Step 1 of 4: amino-acid N-acetyltransferase (EC 2.3.1.1). Genes: argA (NCTC10296_02332, A0A448DBA1)
  L-glutamate + acetyl-CoA = N-acetyl-L-glutamate + CoA + H(+) [RHEA:24292]
Step 1 of 4: amino-acid N-acetyltransferase (EC 2.3.1.1); glutamate N-acetyltransferase (EC 2.3.1.35). Genes: argJ (NCTC10296_00984, A0A448D7J4)
  L-glutamate + acetyl-CoA = N-acetyl-L-glutamate + CoA + H(+) [RHEA:24292]
  N(2)-acetyl-L-ornithine + L-glutamate = N-acetyl-L-glutamate + L-ornithine [RHEA:15349]
Step 2 of 4: acetylglutamate kinase (EC 2.7.2.8). Genes: argB (NCTC10296_01637, A0A1X3CYV6)
  N-acetyl-L-glutamate + ATP = N-acetyl-L-glutamyl 5-phosphate + ADP [RHEA:14629]
Step 3 of 4: N-acetyl-gamma-glutamyl-phosphate reductase (EC 1.2.1.38). Genes: argC (NCTC10296_02166, A0A448DAR3)
  N-acetyl-L-glutamate 5-semialdehyde + phosphate + NADP(+) = N-acetyl-L-glutamyl 5-phosphate + NADPH + H(+) [RHEA:21588]
Step 4 of 4: acetylornithine transaminase (EC 2.6.1.11). Genes: argD (NCTC10296_02024, A0A1X3CYI1)
  N(2)-acetyl-L-ornithine + 2-oxoglutarate = N-acetyl-L-glutamate 5-semialdehyde + L-glutamate [RHEA:18049]

Sub-pathway: carbamoyl phosphate from bicarbonate
Step 1 of 1: carbamoyl-phosphate synthase (glutamine-hydrolyzing) (EC 6.3.5.5). Genes: carA (NCTC10296_00959, A0A1X3CX89)
  hydrogencarbonate + L-glutamine + 2 ATP + H2O = carbamoyl phosphate + L-glutamate + 2 ADP + phosphate + 2 H(+) [RHEA:18633]
  L-glutamine + H2O = L-glutamate + NH4(+) [RHEA:15889]
Step 1 of 1: carbamoyl-phosphate synthase (glutamine-hydrolyzing) (EC 6.3.5.5); carbamoyl-phosphate synthase (ammonia) (EC 6.3.4.16). Genes: carB (NCTC10296_00236, A0A1X3CW37)
  hydrogencarbonate + L-glutamine + 2 ATP + H2O = carbamoyl phosphate + L-glutamate + 2 ADP + phosphate + 2 H(+) [RHEA:18633]
  hydrogencarbonate + NH4(+) + 2 ATP = carbamoyl phosphate + 2 ADP + phosphate + 2 H(+) [RHEA:18029]

Sub-pathway: L-arginine from L-ornithine and carbamoyl phosphate
Step 1 of 3: ornithine carbamoyltransferase (EC 2.1.3.3). Genes: arcB (NCTC10296_01139, A0A448D7V5)
  carbamoyl phosphate + L-ornithine = L-citrulline + phosphate + H(+) [RHEA:19513]
Step 2 of 3: argininosuccinate synthase (EC 6.3.4.5). Genes: argG (NCTC10296_00264, A0A1X3D1E4)
  L-citrulline + L-aspartate + ATP = 2-(N(omega)-L-arginino)succinate + AMP + diphosphate + H(+) [RHEA:10932]
Step 3 of 3: argininosuccinate lyase (EC 4.3.2.1). Genes: argH (NCTC10296_02236, A0A3S4SHS8)
  2-(N(omega)-L-arginino)succinate = fumarate + L-arginine [RHEA:24020]

Pathway: L-arginine biosynthesis (amino-acid biosynthesis) in Neisseria canis.
